Phospholipid metabolism in [Brevibacterium] flavum

Class: Lipid metabolism. Proteins placed by automatic annotation (unreviewed entries).

Other members. Genes: YH66_09185 (A0A0F6SS27)
